GMP biosynthesis in Halovulum dunhuangense

Class: Purine metabolism. Proteins placed by automatic annotation (unreviewed entries).

Sub-pathway: GMP from XMP (L-Gln route)
Step 1 of 1: GMP synthase (glutamine-hydrolyzing) (EC 6.3.5.2). Genes: guaA (HMH01_08745, A0A849L2T6)
  XMP + L-glutamine + ATP + H2O = GMP + L-glutamate + AMP + diphosphate + 2 H(+) [RHEA:11680]
